MapMan bin: Phytohormone action > auxin > biosynthesis > indole-3-pyruvic acid (IPyA) pathway > flavin-dependent monooxygenase (YUCCA)
Species: Glycine max
Database: MapMan bin assignment (PLAZA 5.0)
Identifier: 11.2.1.1.2
Parent bin: Phytohormone action > auxin > biosynthesis > indole-3-pyruvic acid (IPyA) pathway

Genes assigned to this bin (24):
LOC100776106, LOC100777958, LOC100778306, LOC100780917, LOC100783701, LOC100789347, LOC100791507, LOC100793803, LOC100796169, LOC100798190, LOC100798781, LOC100799546, LOC100801203, LOC100804746, LOC100805817, LOC100807325, LOC100808651, LOC100813983, LOC100818280, LOC100818345, LOC100818396, LOC100819987, LOC102668138, YUC2A
